(R)-pantothenate biosynthesis in Halovibrio variabilis

Class: Cofactor biosynthesis. Proteins placed by automatic annotation (unreviewed entries).

Sub-pathway: (R)-pantoate from 3-methyl-2-oxobutanoate
Step 1 of 2: 3-methyl-2-oxobutanoate hydroxymethyltransferase (EC 2.1.2.11). Genes: panB (HVA01_13810, A0A511UM83)
  (6R)-5,10-methylene-5,6,7,8-tetrahydrofolate + 3-methyl-2-oxobutanoate + H2O = 2-dehydropantoate + (6S)-5,6,7,8-tetrahydrofolate [RHEA:11824]
Step 2 of 2: 2-dehydropantoate 2-reductase (EC 1.1.1.169). Genes: panE (HVA01_33040, A0A511UV97)
  (R)-pantoate + NADP(+) = 2-dehydropantoate + NADPH + H(+) [RHEA:16233]

Sub-pathway: beta-alanine from L-aspartate
Step 1 of 1: aspartate 1-decarboxylase (EC 4.1.1.11). Genes: panD (HVA01_13830, A0A511UMA9)
  L-aspartate + H(+) = beta-alanine + CO2 [RHEA:19497]

Sub-pathway: (R)-pantothenate from (R)-pantoate and beta-alanine
Step 1 of 1: pantoate--beta-alanine ligase (AMP-forming) (EC 6.3.2.1). Genes: panC (HVA01_13820, A0A511UM88)
  (R)-pantoate + beta-alanine + ATP = (R)-pantothenate + AMP + diphosphate + H(+) [RHEA:10912]
